Pathway: Aminoacyl-tRNA biosynthesis - Methanomethylophilus alvi
KEGG pathway max00970
Organism: Methanomethylophilus alvi (Prokaryotes > Archaea > Thermoplasmatota > Methanomethylophilus)
Genes are placed on KEGG's reference pathway by orthology. The organism may not use every step.
Class: Genetic Information Processing > Translation

Reactions
- L-Asparaginyl-tRNA(Asn) => L-Aspartyl-tRNA(Asn). L-Asparaginyl-tRNA(Asn) + L-Glutamate + Orthophosphate + ADP <=> L-Aspartyl-tRNA(Asn) + L-Glutamine + ATP + H2O (R04212, EC 6.3.5.6). Catalysed by aspartyl-tRNA(Asn)/glutamyl-tRNA(Gln) amidotransferase subunit C: MMALV_14390.
- Glutaminyl-tRNA => L-Glutamyl-tRNA(Gln). Glutaminyl-tRNA + L-Glutamate + Orthophosphate + ADP <=> L-Glutamyl-tRNA(Gln) + L-Glutamine + ATP + H2O (R03905, EC 6.3.5.7). Catalysed by aspartyl-tRNA(Asn)/glutamyl-tRNA(Gln) amidotransferase subunit C: MMALV_14390.
- L-Glutamate => L-Glutamyl-tRNA(Glu). tRNA(Glu) + L-Glutamate + ATP <=> L-Glutamyl-tRNA(Glu) + Diphosphate + AMP (R05578, EC 6.1.1.17). Catalysed by glutamyl-tRNA synthetase: MMALV_10120.

Other genes on the map
- MMALV_03320: tRNA-Ala [K14218]
- MMALV_09690: tRNA-Ala [K14218]
- MMALV_13550: tRNA-Ala [K14218]
- MMALV_04420: tRNA-Arg [K14219]
- MMALV_06330: tRNA-Arg [K14219]
- MMALV_16135: tRNA-Arg [K14219]
- MMALV_16190: tRNA-Arg [K14219]
- MMALV_16580: tRNA-Asn [K14220]
- MMALV_12260: tRNA-Asp [K14221]
- MMALV_07180: tRNA-Cys [K14222]
- MMALV_03200: tRNA-Gln [K14223]
- MMALV_13810: tRNA-Gln [K14223]
- MMALV_13170: tRNA-Glu [K14224]
- MMALV_15320: tRNA-Glu [K14224]
- MMALV_02350: tRNA-Gly [K14225]
- MMALV_11020: tRNA-Gly [K14225]
- MMALV_11860: tRNA-Gly [K14225]
- MMALV_03880: tRNA-His [K14226]
- MMALV_10710: tRNA-Ile [K14227]
- MMALV_02470: tRNA-Leu [K14228]
- MMALV_03470: tRNA-Leu [K14228]
- MMALV_04240: tRNA-Leu [K14228]
- MMALV_09400: tRNA-Leu [K14228]
- MMALV_15510: tRNA-Leu [K14228]
- MMALV_01310: tRNA-Lys [K14229]
- MMALV_16460: tRNA-Lys [K14229]
- MMALV_14340: tRNA-Met [K14230]
- MMALV_16590: tRNA-Met [K14230]
- MMALV_16670: tRNA-Phe [K14231]
- MMALV_05280: tRNA-Pro [K14232]
- MMALV_14550: tRNA-Pro [K14232]
- MMALV_14750: tRNA-Pro [K14232]
- MMALV_03170: tRNA-Ser [K14233]
- MMALV_08540: tRNA-Ser [K14233]
- MMALV_12940: tRNA-Ser [K14233]
- MMALV_13640: tRNA-Ser [K14233]
- MMALV_15650: tRNA-Ser [K14233]
- MMALV_06290: tRNA-Thr [K14234]
- MMALV_16160: tRNA-Thr [K14234]
- MMALV_16710: tRNA-Thr [K14234]
- MMALV_02750: tRNA-Tyr [K14236]
- MMALV_02360: tRNA-Val [K14237]
- MMALV_02410: tRNA-Val [K14237]
- MMALV_15610: tRNA-Val [K14237]
- MMALV_11285: tRNA-Pyl [K14239]
- MMALV_14400: Aspartyl-tRNA(Asn) amidotransferase subunit A/Glutamyl-tRNA(Gln) amidotransferase subunit
- MMALV_14410: Aspartyl-tRNA(Asn) amidotransferase subunit B/Glutamyl-tRNA(Gln) amidotransferase subunit
